Protein biosynthesis > translation initiation > eIF2A-eIF5B initiator tRNA carrier complex > Met-tRNA positioning component eIF5B
Oropetium thomaeum, MapMan bin assignment (PLAZA 5.0)

Identifier: 17.4.3.2
Parent bin: Protein biosynthesis > translation initiation > eIF2A-eIF5B initiator tRNA carrier complex

Genes assigned to this bin (1):
- Ot_Chr5_g04059
